Lipid metabolism > lipid trafficking > endoplasmic reticulum-plastid lipid transfer > TGD lipid importer complex > permease component TGD1
Tarenaya hassleriana, MapMan bin assignment (PLAZA 5.0)

Identifier: 5.8.2.2.1
Parent bin: Lipid metabolism > lipid trafficking > endoplasmic reticulum-plastid lipid transfer > TGD lipid importer complex

Genes assigned to this bin (1):
- THA.LOC104827705
